Menaquinone biosynthesis in Geodermatophilus aquaeductus

Class: Quinol/quinone metabolism. Proteins placed by automatic annotation (unreviewed entries).

Sub-pathway: menaquinol from 1,4-dihydroxy-2-naphthoate
Step 1 of 2: 1,4-dihydroxy-2-naphthoate polyprenyltransferase (EC 2.5.1.74). Genes: menA (SAMN06273567_101278, A0A521AR46)
  an all-trans-polyprenyl diphosphate + 1,4-dihydroxy-2-naphthoate + H(+) = a 2-demethylmenaquinol + CO2 + diphosphate [RHEA:26478]
Step 2 of 2: demethylmenaquinone methyltransferase (EC 2.1.1.163). Genes: menG (SAMN06273567_101271, A0A521AQE0)
  a 2-demethylmenaquinol + S-adenosyl-L-methionine = a menaquinol + S-adenosyl-L-homocysteine + H(+) [RHEA:42640]

Not placed at a step:
Member: o-succinylbenzoate synthase (EC 4.2.1.113). Genes: menC (SAMN06273567_101276, A0A521AQN3)
  (1R,6R)-6-hydroxy-2-succinyl-cyclohexa-2,4-diene-1-carboxylate = 2-succinylbenzoate + H2O [RHEA:10196]
Member: 2-succinyl-5-enolpyruvyl-6-hydroxy-3-cyclohexene-1-carboxylic-acid synthase (EC 2.2.1.9). Genes: menD (SAMN06273567_101275, A0A521AQL8)
  isochorismate + 2-oxoglutarate + H(+) = 5-enolpyruvoyl-6-hydroxy-2-succinyl-cyclohex-3-ene-1-carboxylate + CO2 [RHEA:25593]
Member: 1,4-dihydroxy-2-naphthoyl-CoA synthase (EC 4.1.3.36). Genes: menB (SAMN06273567_113131, A0A521FR03)
  2-succinylbenzoyl-CoA + H(+) = 1,4-dihydroxy-2-naphthoyl-CoA + H2O [RHEA:26562]
